Butanoate metabolism in Pseudoramibacter porci

Class: Lipid metabolism. Proteins placed by automatic annotation (unreviewed entries).

Member. Genes: FYJ52_03355 (A0A7X2T9V6)
  butanoate + acetyl-CoA = butanoyl-CoA + acetate [RHEA:30071]
Other members. Genes: FYJ52_02715 (A0A7X2NF85)
